# Phagosome - Eulemur rufifrons (Bennett's brown lemur)
KEGG pathway eruf04145
Organism: Eulemur rufifrons (Bennett's brown lemur) (Eukaryotes > Animals > Mammals > Primates)
Projected from a reference pathway through KEGG orthologs, so not all of it need apply to this organism.
Only part of this genome's gene assignments is listed here.
Class: Cellular Processes > Transport and catabolism

Phagocytosis is the process of taking in relatively large particles by a cell, and is a central mechanism in the tissue remodeling, inflammation, and defense against infectious agents. A phagosome is formed when the specific receptors on the phagocyte surface recognize ligands on the particle surface. After formation, nascent phagosomes progressively acquire digestive characteristics. This maturation of phagosomes involves regulated interaction with the other membrane organelles, including recycling endosomes, late endosomes and lysosomes. The fusion of phagosomes and lysosomes releases toxic products that kill most bacteria and degrade them into fragments. However, some bacteria have strategies to escape the bactericidal mechanisms associated with phagocytosis and survive within host phagocytes.

Interactions and regulation (reference wiring, genes placed by orthology)
- Key: -> activation, -| inhibition, => induced expression, =| repressed expression, --- binding, -+- dissociation, ..> indirect effect, -/- lost interaction, ... state change.
- the complex of EEA1 + RAB5A/RAB5B/RAB5C --- PIK3C3
- the complex of DYNC1H1 group (DYNC1H1, DYNC2H1, DYNC1I1, DYNC1I2) + RAB7A/RAB7B + RILP --- the complex of 138401504 [TUBA] + 138399114 [TUBB]
- 138401504 [TUBA] --- 138399114 [TUBB]

Genes
- PIK3C3 (138383316): phosphatidylinositol 3-kinase [K00914; EC 2.7.1.137]
- PIK3CA (138386476): phosphatidylinositol-4,5-bisphosphate 3-kinase catalytic subunit alpha/beta/delta [K00922; EC 2.7.1.153]
- PIK3CB (138386643): phosphatidylinositol-4,5-bisphosphate 3-kinase catalytic subunit alpha/beta/delta [K00922; EC 2.7.1.153]
- PIK3CD (138390436): phosphatidylinositol-4,5-bisphosphate 3-kinase catalytic subunit alpha/beta/delta [K00922; EC 2.7.1.153]
- 138380976: alkaline phosphatase [K01077; EC 3.1.3.1]
- ALPL (138390496): alkaline phosphatase [K01077; EC 3.1.3.1]
- ELANE (138373990): leukocyte elastase [K01327; EC 3.4.21.37]
- CTSB (138393583): cathepsin B [K01363; EC 3.4.22.1]
- 138387138: cathepsin L [K01365; EC 3.4.22.15]
- CTSL (138387153): cathepsin L [K01365; EC 3.4.22.15]
- CTSS (138390025): cathepsin S [K01368; EC 3.4.22.27]
- CTSK (138390024): cathepsin K [K01371; EC 3.4.22.38]
- CTSD (138385426): cathepsin D [K01379; EC 3.4.23.5]
- MMP8 (138383885): matrix metalloproteinase-8 (neutrophil collagenase) [K01402; EC 3.4.24.34]
- DNM1 (138388504): dynamin 1/3 [K01528; EC 3.6.5.5]
- DNM3 (138389761): dynamin 1/3 [K01528; EC 3.6.5.5]
- ATP6V1A (138386300): V-type H+-transporting ATPase subunit A [K02145; EC 7.1.2.2]
- ATP6V0D2 (138381770): V-type H+-transporting ATPase subunit d [K02146]
- ATP6V0D1 (138402088): V-type H+-transporting ATPase subunit d [K02146]
- ATP6V1B2 (138393745): V-type H+-transporting ATPase subunit B [K02147]
- ATP6V1B1 (138399841): V-type H+-transporting ATPase subunit B [K02147]
- ATP6V1C1 (138381708): V-type H+-transporting ATPase subunit C [K02148]
- ATP6V1C2 (138399523): V-type H+-transporting ATPase subunit C [K02148]
- ATP6V1D (138380690): V-type H+-transporting ATPase subunit D [K02149]
- ATP6V1E1 (138397620): V-type H+-transporting ATPase subunit E [K02150]
- ATP6V1E2 (138400181): V-type H+-transporting ATPase subunit E [K02150]
- ATP6V1F (138377375): V-type H+-transporting ATPase subunit F [K02151]
- ATP6V1G3 (138375821): V-type H+-transporting ATPase subunit G [K02152]
- ATP6V1G1 (138387516): V-type H+-transporting ATPase subunit G [K02152]
- ATP6V1G2 (138395725): V-type H+-transporting ATPase subunit G [K02152]
- ATP6V0E2 (138377271): V-type H+-transporting ATPase subunit e [K02153]
- ATP6V0E1 (138393125): V-type H+-transporting ATPase subunit e [K02153]
- ATP6V0A4 (138377281): V-type H+-transporting ATPase subunit a [K02154]
- TCIRG1 (138385397): V-type H+-transporting ATPase subunit a [K02154]
- ATP6V0A1 (138392141): V-type H+-transporting ATPase subunit a [K02154]
- ATP6V0A2 (138401693): V-type H+-transporting ATPase subunit a [K02154]
- ATP6V0C (138394732): V-type H+-transporting ATPase 16kDa proteolipid subunit [K02155]
- PIK3R2 (138388382): phosphoinositide-3-kinase regulatory subunit alpha/beta/delta [K02649]
- 138390622: phosphoinositide-3-kinase regulatory subunit alpha/beta/delta [K02649]
- PIK3R1 (138398271): phosphoinositide-3-kinase regulatory subunit alpha/beta/delta [K02649]
- ATP6V0B (138389469): V-type H+-transporting ATPase 21kDa proteolipid subunit [K03661]
- ATP6AP1 (138379088): V-type H+-transporting ATPase S1 subunit [K03662]
- C3 (138390535): complement component 3 [K03990]
- 138375702: complement component (3b/4b) receptor 1 [K04011]
- CD14 (138392914): monocyte differentiation antigen CD14 [K04391]
- RAC1 (138394525): Ras-related C3 botulinum toxin substrate 1 [K04392]
- DCTN1 (138400020): dynactin 1 [K04648]
- CFTR (138377246): cystic fibrosis transmembrane conductance regulator [K05031; EC 5.6.1.6]
- 138393556: defensin, alpha [K05230]
- TLR1 (138399783): toll-like receptor 1 [K05398]
- TAP1 (138395810): ATP-binding cassette, subfamily B (MDR/TAP), member 2 [K05653; EC 7.4.2.14]
- TAP2 (138395811): ATP-binding cassette, subfamily B (MDR/TAP), member 3 [K05654; EC 7.4.2.14]
- ACTG1 (138392272): actin beta/gamma 1 [K05692]
- ACTB (138394537): actin beta/gamma 1 [K05692]
- ITGB1 (138375272): integrin beta 1 [K05719]
- SYK (138387099): spleen tyrosine kinase [K05855; EC 2.7.10.2]
- 138394802: integrin alpha M [K06461]
- 138389814: low affinity immunoglobulin gamma Fc receptor III [K06463]
- ITGB2 (138386042): integrin beta 2 [K06464]
- FCGR2A (138390743): low affinity immunoglobulin gamma Fc receptor II-a [K06472]
- ITGA2 (138398021): integrin alpha 2 [K06481]
- ITGA5 (138397511): integrin alpha 5 [K06484]
- ITGAV (138397425): integrin alpha V [K06487]
- 138380615: integrin beta 3 [K06493]
- ITGB3 (138391685): integrin beta 3 [K06493]
- CD63 (138397611): CD63 antigen [K06497]
- FCGR1A (138390376): high affinity immunoglobulin gamma Fc receptor I [K06498]
- LAMP2 (138379066): lysosomal-associated membrane protein 1/2 [K06528]
- LAMP1 (138383019): lysosomal-associated membrane protein 1/2 [K06528]
- MSR1 (138393753): macrophage scavenger receptor 1 [K06558]
- MRC1 (138375394): mannose receptor, C type [K06560]
- PLA2R1 (138386069): mannose receptor, C type [K06560]
- MRC2 (138392189): mannose receptor, C type [K06560]
- ITGB5 (138386352): integrin beta 5 [K06588]
- SEC61G (138377261): protein transport protein SEC61 subunit gamma and related proteins [K07342]
- 138401504: tubulin alpha-3 chain-like [K07374]
- 138399114: tubulin beta-2A chain isoform X1 [K07375]
- RAC2 (138396381): Ras-related C3 botulinum toxin substrate 2 [K07860]
- RAB27A (138375779): Ras-related protein Rab-27A [K07885]
- RAB27B (138383275): Ras-related protein Rab-27B [K07886]
- RAB5A (138386712): Ras-related protein Rab-5A [K07887]
- RAB5B (138397502): Ras-related protein Rab-5B [K07888]
- RAB5C (138391599): Ras-related protein Rab-5C [K07889]
- RAB7A (138402044): Ras-related protein Rab-7A [K07897; EC 3.6.5.2]
- RAB7B (138375603): Ras-related protein Rab-7B [K07898]
- CYBA (138373732): cytochrome b-245, alpha polypeptide [K08009]
- NCF2 (138375852): neutrophil cytosolic factor 2 [K08010]
- NCF4 (138396815): neutrophil cytosolic factor 4 [K08012]
- CALR (138389350): calreticulin [K08057]
- 138390281: calreticulin [K08057]
- PIK3R4 (138386689): phosphoinositide-3-kinase, regulatory subunit 4 [K08333; EC 2.7.11.1]
- BECN1 (138391613): beclin [K08334]
- ATG12 (138397970): ubiquitin-like protein ATG12 [K08336]
- ATG7 (138393242): ubiquitin-like modifier-activating enzyme ATG7 [K08337]
- ATG5 (138395085): autophagy-related protein 5 [K08339]
- GABARAPL2 (138373753): GABA(A) receptor-associated protein [K08341]
- GABARAP (138392488): GABA(A) receptor-associated protein [K08341]
- GABARAPL1 (138396735): GABA(A) receptor-associated protein [K08341]
- ATG4A (138377941): cysteine protease ATG4 [K08342; EC 3.4.22.-]
- ATG4B (138386569): cysteine protease ATG4 [K08342; EC 3.4.22.-]
- ATG4C (138389568): cysteine protease ATG4 [K08342; EC 3.4.22.-]
- ATG4D (138389716): cysteine protease ATG4 [K08342; EC 3.4.22.-]
- ATG3 (138386290): ubiquitin-like-conjugating enzyme ATG3 [K08343]
- STX7 (138395055): syntaxin 7 [K08488]
- STX18 (138400603): syntaxin 18 [K08492]
- SNAP23 (138376638): synaptosomal-associated protein 23 [K08508]
- 138401053: synaptosomal-associated protein 23 [K08508]
- VAMP7 (138378079): vesicle-associated membrane protein 7 [K08515]
- 138383839: vesicle-associated membrane protein 7 [K08515]
- SEC22B (138390072): vesicle transport protein SEC22 [K08517]
- OLR1 (138397041): oxidised low-density lipoprotein receptor 1 [K08763]
- SEC61B (138387434): protein transport protein SEC61 subunit beta [K09481]
- 138376353: pulmonary surfactant-associated protein A [K10067]
- SFTPD (138376395): pulmonary surfactant-associated protein D [K10068]
- CLEC7A (138396848): C-type lectin domain family 7 member A [K10074]
- TLR2 (138398593): toll-like receptor 2 [K10159]
- TLR4 (138387524): toll-like receptor 4 [K10160]
- TLR6 (138399770): toll-like receptor 6 [K10169]
- DYNC1H1 (138396492): dynein cytoplasmic 1 heavy chain [K10413]
- DYNC2H1 (138383878): dynein cytoplasmic 2 heavy chain [K10414]
- DYNC1I1 (138376815): dynein cytoplasmic 1 intermediate chain [K10415]
- DYNC1I2 (138385208): dynein cytoplasmic 1 intermediate chain [K10415]
- DYNC2LI1 (138399886): dynein cytoplasmic 2 light intermediate chain [K10417]
- DYNLL2 (138392055): dynein light chain LC8-type [K10418]
- DYNLL1 (138401720): dynein light chain LC8-type [K10418]
- DYNLRB2 (138373872): dynein light chain roadblock-type [K10419]
- DYNLRB1 (138400824): dynein light chain roadblock-type [K10419]
- DYNLT3 (138378553): dynein light chain Tctex-type 1/3 [K10420]
- DYNLT1 (138395444): dynein light chain Tctex-type 1/3 [K10420]
- DCTN2 (138397411): dynactin 2 [K10424]
- DCTN3 (138387370): dynactin 3 [K10425]
- DCTN4 (138393207): dynactin 4 [K10426]
- DCTN6 (138393767): dynactin 6 [K10428]
- MAP1LC3B (138373889): microtubule-associated protein 1 light chain [K10435]
- MAP1LC3C (138393364): microtubule-associated protein 1 light chain [K10435]
- 138396722: microtubule-associated protein 1 light chain [K10435]
- MAP1LC3A (138400765): microtubule-associated protein 1 light chain [K10435]
- SEC61A2 (138375376): protein transport protein SEC61 subunit alpha [K10956]
- SEC61A1 (138402038): protein transport protein SEC61 subunit alpha [K10956]
- ANPEP (138381941): aminopeptidase N [K11140; EC 3.4.11.2]
- HGS (138392276): hepatocyte growth factor-regulated tyrosine kinase substrate [K12182]
- EEA1 (138397590): early endosome antigen 1 [K12478]
- NOS1 (138401873): nitric-oxide synthase, brain [K13240; EC 1.14.13.39]
- STX4 (138394038): syntaxin 4 [K13502]
- VAMP2 (138392521): vesicle-associated membrane protein 2 [K13504]
- STX12 (138389282): syntaxin 12/13 [K13813]
- CORO1A (138394031): coronin-1A [K13882]
- RILP (138392612): Rab-interacting lysosomal protein [K13883]
- MARCO (138386812): macrophage receptor with collagenous structure [K13884]
- SCARB1 (138401569): scavenger receptor class B, member 1 [K13885]
- LYZ (138396521): lysozyme C [K13915; EC 3.2.1.17]
- ACTR1A (138376647): centractin [K16575]
- ACTR1B (138400261): centractin [K16575]
- ACTR10 (138380589): actin-related protein 10 [K16576]
- THBS1 (138393562): thrombospondin 1 [K16857]
- LTF (138386815): lactotransferrin [K17283; EC 3.4.21.-]
- ATG16L1 (138383815): autophagy-related protein 16-1 [K17890]
- RUBCN (138387937): run domain Beclin-1 interacting and cysteine-rich containing protein [K19330]
- RABGEF1 (138394105): Rab5 GDP/GTP exchange factor [K20131]
- OSBPL1A (138383476): oxysterol-binding protein-related protein 1/2 [K20174]
- OSBPL2 (138401047): oxysterol-binding protein-related protein 1/2 [K20174]
- VPS11 (138383780): vacuolar protein sorting-associated protein 11 [K20179]
- VPS16 (138401217): vacuolar protein sorting-associated protein 16 [K20180]
- VPS18 (138376859): vacuolar protein sorting-associated protein 18 [K20181]
- VPS33A (138401385): vacuolar protein sorting-associated protein 33A [K20182]
- VPS39 (138393276): Vam6/Vps39-like protein vacuolar protein sorting-associated protein 39 [K20183]
- VPS41 (138377546): vacuolar protein sorting-associated protein 41 [K20184]
- MON1B (138373754): vacuolar fusion protein MON1 [K20195]
- MON1A (138386898): vacuolar fusion protein MON1 [K20195]
- ATG16L2 (138385174): autophagy-related protein 16-2 [K20868]
- UVRAG (138385165): UV radiation resistance-associated gene protein [K21249]
- CYBB (138377805): NADPH oxidase 2 [K21421; EC 1.-.-.-]
- HVCN1 (138401947): voltage-gated hydrogen channel 1 [K22644]
- DNM2 (138389757): dynamin 2 [K23484; EC 3.6.5.5]
- BPI (138400555): bactericidal permeability-increasing protein [K25374]
- TIMD4 (138393181): T-cell immunoglobulin and mucin domain-containing protein 4 [K26936]
- CCZ1 (138394135): vacuolar fusion protein CCZ1, animal type [K27045]
- GAPVD1 (138388493): GTPase-activating protein and VPS9 domain-containing protein 1 [K27566]
